Pathway: Cyanoamino acid metabolism - Anaerococcus prevotii
KEGG pathway apr00460
Organism: Anaerococcus prevotii (Prokaryotes > Bacteria > other Bacillota > Anaerococcus)
Projected from a reference pathway through KEGG orthologs, so not all of it need apply to this organism.
Class: Metabolism > Metabolism of other amino acids

[Reactions]
L-Aspartate => L-Asparagine. ATP + L-Aspartate + Ammonia <=> AMP + Diphosphate + L-Asparagine (R00483, EC 6.3.1.1). Catalysed by aspartate--ammonia ligase: Apre_1444.
Dhurrin => (S)-4-Hydroxymandelonitrile. Dhurrin + H2O <=> (S)-4-Hydroxymandelonitrile + beta-D-Glucose (R10035, EC 3.2.1.21). Catalysed by beta-glucosidase: Apre_1591.
Glycine <=> L-Serine. 5,10-Methylenetetrahydrofolate + Glycine + H2O <=> Tetrahydrofolate + L-Serine (R00945, EC 2.1.2.1). Catalysed by glycine hydroxymethyltransferase: Apre_0915.
Prunasin => Mandelonitrile. Prunasin + H2O <=> Mandelonitrile + D-Glucose (R02558, EC 3.2.1.21). Catalysed by beta-glucosidase: Apre_1591.
Amygdalin => Prunasin. Prunasin + D-Glucose <=> Amygdalin + H2O (R02985, EC 3.2.1.21). Catalysed by beta-glucosidase: Apre_1591.
Lotaustralin => (2R)-2-Hydroxy-2-methylbutanenitrile. Lotaustralin + H2O <=> (2R)-2-Hydroxy-2-methylbutanenitrile + beta-D-Glucose (R10039, EC 3.2.1.21). Catalysed by beta-glucosidase: Apre_1591.
Linamarin => Acetone cyanohydrin. Linamarin + H2O <=> Acetone cyanohydrin + beta-D-Glucose (R10040, EC 3.2.1.21). Catalysed by beta-glucosidase: Apre_1591.

[Compounds on the reference map, across all species]
Ammonia; Glycine; L-Aspartate; L-Serine; L-Phenylalanine; L-Tyrosine; L-Cysteine; L-Asparagine; L-Valine; Glutamate; L-Isoleucine; Formamide; Mandelonitrile; Prunasin; Hydrogen cyanide; Alanine; Linamarin; 3-Cyano-L-alanine; Acetone cyanohydrin; N-Hydroxy-L-tyrosine; (E)-2-Methylpropanal oxime; (S)-4-Hydroxymandelonitrile; (E)-4-Hydroxyphenylacetaldoxime; Dhurrin; 3-Aminopropiononitrile; gamma-Glutamyl-beta-cyanoalanine; alpha-Aminopropiononitrile; gamma-Amino-gamma-cyanobutanoate; gamma-Glutamyl-beta-aminopropiononitrile; Amygdalin; Lotaustralin; N,N-Dihydroxy-L-tyrosine; Phenylacetonitrile; (Z)-Phenylacetaldehyde oxime; (2R)-2-Hydroxy-2-methylbutanenitrile; (E)-2-Methylbutanal oxime; N-Hydroxy-L-phenylalanine; (E)-Phenylacetaldoxime; N,N-Dihydroxy-L-phenylalanine; N-Hydroxy-L-isoleucine; N,N-Dihydroxy-L-isoleucine; (Z)-2-Methylbutanal oxime; N-Hydroxy-L-valine; N,N-Dihydroxy-L-valine; (Z)-2-Methylpropanal oxime

[Related pathways]
Alanine, aspartate and glutamate metabolism; Glycine, serine and threonine metabolism; Cysteine and methionine metabolism; beta-Alanine metabolism; Selenocompound metabolism; D-Amino acid metabolism; Glutathione metabolism; Nitrogen metabolism
